Selenocysteinyl-tRNA(Sec) biosynthesis in Thiohalomonas denitrificans

Class: Aminoacyl-tRNA biosynthesis. Proteins placed by automatic annotation (unreviewed entries).

Sub-pathway: L-seryl-tRNA(Sec) from L-serine and tRNA(Sec)
Step 1 of 1: serine--tRNA ligase (EC 6.1.1.11). Genes: serS (SAMN03097708_01949, A0A1G5QDG8)
  tRNA(Ser) + L-serine + ATP = L-seryl-tRNA(Ser) + AMP + diphosphate + H(+) [RHEA:12292]
  tRNA(Sec) + L-serine + ATP = L-seryl-tRNA(Sec) + AMP + diphosphate + H(+) [RHEA:42580]
